AGORA2 Lascolabacillus massiliensis DSM 100190: Glutamate metabolism
Organism: Lascolabacillus massiliensis DSM 100190
7 reactions and 14 genes.
Reactions are grouped by the subsystem they have in other AGORA2 strains.

1. glutamate racemase, EC 5.1.1.3
   D-Glutamate <-> L-glutamate  (cytoplasm)
   Genes: BN1354_RS07800
   MetaNetX MNXR31606

2. Glutamine Synthetase, EC 6.3.1.2
   ATP + L-glutamate + Ammonium -> ADP + L-glutamine + H+ + phosphate  (cytoplasm)
   Genes: BN1354_RS00325 or BN1354_RS00345
   Rhea 16172; KEGG R00253; MetaNetX MNXR100024

3. glutaminase, EC 1.4.1.13, 1.4.7.1, 3.5.1.2, 3.5.1.38, 4.3.3.6, 6.3.4.2, 6.3.5.2, 6.3.5.4, 6.3.5.5
   L-glutamine + H2O -> L-glutamate + Ammonium  (cytoplasm)
   Genes: BN1354_RS09605 or BN1354_RS03885 or BN1354_RS03880 or BN1354_RS03875
   Rhea 15892; KEGG R00256; MetaNetX MNXR100030

4. glutamate dehydrogenase (NADP), EC 1.4.1.4
   L-glutamate + H2O + NADP+ <-> 2-Oxoglutarate + H+ + NADPH + Ammonium  (cytoplasm)
   Genes: BN1354_RS10270 or BN1354_RS07610 or BN1354_RS00335 or BN1354_RS03840 or BN1354_RS00340 or BN1354_RS05325
   MetaNetX MNXR82980

5. L-Glutamate:NADP+ oxidoreductase (transaminating), EC 1.4.1.13
   2 L-glutamate + NADP+ <-> 2-Oxoglutarate + L-glutamine + H+ + NADPH  (cytoplasm)
   Genes: (BN1354_RS05325 or BN1354_RS00340 or BN1354_RS03840) and BN1354_RS00335
   MetaNetX MNXR31609

6. (S)-1-pyrroline-5-carboxylate:NADP+ oxidoreductase
   1-Pyrroline-5-carboxylate + 2 H2O + NADP+ <-> L-glutamate + H+ + NADPH  (cytoplasm)
   Genes: BN1354_RS01665

7. 1-pyrroline-5-carboxylate dehydrogenase, EC 1.5.1.12
   L-Glutamate 5-semialdehyde + H2O + NAD+ -> L-glutamate + 2 H+ + NADH  (cytoplasm)
   Genes: BN1354_RS01665
   MetaNetX MNXR32297